Lipoprotein biosynthesis (diacylglyceryl transfer) in Maricaulis maris MCS10

Class: Protein modification. Proteins placed by automatic annotation (unreviewed entries).

Member: phosphatidylglycerol--prolipoprotein diacylglyceryl transferase (EC 2.5.1.145). Genes: lgt (Mmar10_0761, Q0ARN3)
  L-cysteinyl-[prolipoprotein] + a 1,2-diacyl-sn-glycero-3-phospho-(1'-sn-glycerol) = an S-1,2-diacyl-sn-glyceryl-L-cysteinyl-[prolipoprotein] + sn-glycerol 1-phosphate + H(+) [RHEA:56712]
